Tryptophan metabolism in Leishmania mexicana (strain MHOM/GT/2001/U1103)
Subsystem of Path2Models BMID000000142784, a genome-scale metabolic model of Leishmania mexicana (strain MHOM/GT/2001/U1103). It holds 6 reactions and 5 genes.
The model assigns no subsystems; reactions are grouped by the KEGG pathway of their KEGG reaction, so a group may be only a fragment of its pathway. Arrows are two-way because the pipeline did not curate directions.

1. (S)-3-Hydroxybutanoyl-CoA hydro-lyase, EC 4.2.1.-, 4.2.1.116, 4.2.1.17, 4.2.1.55
   H2O + crotonoyl-CoA(4-) <=> (S)-3-hydroxybutanoyl-CoA(4-)  (intracellular)
   Genes: LMXM_08_29_2310

2. 3-(indol-3-yl)pyruvate carboxy-lyase [(2-indol-3-yl)acetaldehyde-forming], EC 4.1.1.43, 4.1.1.74
   H(+) + 3-(indol-3-yl)pyruvate <=> CO(2) + indole-3-acetaldehyde  (intracellular)
   Genes: LMXM_33_3250

3. 2-oxoadipate dehydrogenase complex, EC 1.2.1.52, 1.2.4.2, 1.8.1.4, 2.3.1.61
   CoA + 2-oxoadipate(2-) + NAD(+) <=> NADH(2-) + CO(2) + glutaryl-CoA(5-)  (intracellular)
   Genes: LMXM_27_0880 or LMXM_36_3470

4. L-Kynurenine hydrolase, EC 3.7.1.3
   H2O + L-kynurenine zwitterion <=> H(+) + anthranilate + L-alanine zwitterion  (intracellular)
   Genes: LMXM_26_2240

5. Formylkynurenine hydrolase, EC 3.7.1.3
   H(+) + N-formylanthranilate + L-alanine zwitterion <=> N-formyl-L-kynurenine zwitterion + H2O  (intracellular)
   Genes: LMXM_26_2240

6. 3-Hydroxy-L-kynurenine hydrolase, EC 3.7.1.3
   H2O + 3-hydroxy-L-kynurenine zwitterion <=> H(+) + L-alanine zwitterion + 3-hydroxyanthranilate  (intracellular)
   Genes: LMXM_26_2240